L-serine biosynthesis in Porphyromonas levii

Class: Amino-acid biosynthesis. Proteins placed by automatic annotation (unreviewed entries).

Sub-pathway: L-serine from 3-phospho-D-glycerate
Step 2 of 3: phosphoserine transaminase (EC 2.6.1.52). Genes: serC (E4P47_03485, A0A4Y8WPY0)
  O-phospho-L-serine + 2-oxoglutarate = 3-phosphooxypyruvate + L-glutamate [RHEA:14329]
  4-(phosphooxy)-L-threonine + 2-oxoglutarate = (R)-3-hydroxy-2-oxo-4-phosphooxybutanoate + L-glutamate [RHEA:16573]
Step 3 of 3: phosphoserine phosphatase (EC 3.1.3.3). Genes: serB (E4P47_05240, A0A4Y8WPU7)
  O-phospho-L-serine + H2O = L-serine + phosphate [RHEA:21208]
  O-phospho-D-serine + H2O = D-serine + phosphate [RHEA:24873]
